Organism: Moraxella lacunata. Proteins placed by automatic annotation (unreviewed entries).

Sub-pathway: AMP from IMP
Step 1 of 2: adenylosuccinate synthase (EC 6.3.4.4). Genes: purA (NCTC7911_00923, A0A1V4H393)
  IMP + L-aspartate + GTP = N(6)-(1,2-dicarboxyethyl)-AMP + GDP + phosphate + 2 H(+) [RHEA:15753]
Step 2 of 2: adenylosuccinate lyase (EC 4.3.2.2). Genes: purB (NCTC7911_01292, A0A378QGY6)
  N(6)-(1,2-dicarboxyethyl)-AMP = fumarate + AMP [RHEA:16853]
  (2S)-2-[5-amino-1-(5-phospho-beta-D-ribosyl)imidazole-4-carboxamido]succinate = 5-amino-1-(5-phospho-beta-D-ribosyl)imidazole-4-carboxamide + fumarate [RHEA:23920]

Pathway: AMP biosynthesis via de novo pathway (purine metabolism) in Moraxella lacunata.
